RNA biosynthesis > transcriptional regulation > NF-Y transcription factor complex > component NF-YB
Lotus japonicus, MapMan bin assignment (MapMan store resource 543)

Identifier: 15.5.49.2
Parent bin: RNA biosynthesis > transcriptional regulation > NF-Y transcription factor complex

Genes assigned to this bin (15):
- lotjagi4g1v0402200
- lotjagi1g1v0016000
- lotjagi5g1v0221800
- lotjagi6g1v0248200
- lotjagi2g1v0439900
- lotjagi4g1v0343900
- lotjagi5g1v0161200
- lotjagi5g1v0074500
- lotjagi6g1v0143300
- lotjagi1g1v0694000_lc
- lotjagi4g1v0005900
- lotjagi6g1v0282800_lc
- lotjagi1g1v0321200
- lotjagi4g1v0410500
- lotjagi4g1v0006200
